One subsystem of PanModelwithfullOG (Yeast-Species-GEMs, pan), a genome-scale metabolic model of Saccharomyces cerevisiae S288C: 18 reactions and 104 genes (part 10 of 20).

(continued) COX18 and YCR087C-A and COX11 and COX19) or (yHMPu5000026145_Ambrosiozyma_vanderkliftii@Seq_438 and Spathaspora_girioi@Seq_4891 and COX3 and COX9 and COX23 and COX20 and COX18 and YCR087C-A and yHMPu5000034631_Martiniozyma_abiesophila@Seq_9324 and COX19) or (yHMPu5000026145_Ambrosiozyma_vanderkliftii@Seq_438 and Spathaspora_girioi@Seq_4891 and COX3 and COX9 and yHAB134_Kazachstania_turicensis@Seq_5330 and COX4 and COX13 and COX6 and COX5A and RIC1 and COX8 and COX7) or (yHMPu5000026145_Ambrosiozyma_vanderkliftii@Seq_438 and Spathaspora_girioi@Seq_4891 and COX3 and COX9 and yHAB134_Kazachstania_turicensis@Seq_5330 and COX4 and COX13 and yHMPu5000034614_Saturnispora_silvae@Seq_1649 and COX5A and RIC1 and COX8 and COX7) or (yHMPu5000026145_Ambrosiozyma_vanderkliftii@Seq_438 and Spathaspora_girioi@Seq_4891 and COX3 and COX9 and yHAB134_Kazachstania_turicensis@Seq_5330 and COX4 and COX13 and yHMPu5000034631_Martiniozyma_abiesophila@Seq_6996 and COX5A and RIC1 and COX8 and COX7) or (yHMPu5000026145_Ambrosiozyma_vanderkliftii@Seq_438 and Spathaspora_girioi@Seq_5060 and COX3 and COX9 and CYC7 and COX4 and COX13 and COX6 and COX5A and RIC1 and COX8 and COX7) or (yHMPu5000026145_Ambrosiozyma_vanderkliftii@Seq_438 and Spathaspora_girioi@Seq_5060 and COX3 and COX9 and CYC7 and COX4 and COX13 and yHMPu5000034614_Saturnispora_silvae@Seq_1649 and COX5A and RIC1 and COX8 and COX7) or (yHMPu5000026145_Ambrosiozyma_vanderkliftii@Seq_438 and Spathaspora_girioi@Seq_5060 and COX3 and COX9 and CYC7 and COX4 and COX13 and yHMPu5000034631_Martiniozyma_abiesophila@Seq_6996 and COX5A and RIC1 and COX8 and COX7) or (yHMPu5000026145_Ambrosiozyma_vanderkliftii@Seq_438 and Spathaspora_girioi@Seq_5060 and COX3 and COX9 and COX23 and COX20 and COX18 and YCR087C-A and COX11 and COX19) or (yHMPu5000026145_Ambrosiozyma_vanderkliftii@Seq_438 and Spathaspora_girioi@Seq_5060 and COX3 and COX9 and COX23 and COX20 and COX18 and YCR087C-A and yHMPu5000034631_Martiniozyma_abiesophila@Seq_9324 and COX19) or (yHMPu5000026145_Ambrosiozyma_vanderkliftii@Seq_438 and Spathaspora_girioi@Seq_5060 and COX3 and COX9 and yHAB134_Kazachstania_turicensis@Seq_5330 and COX4 and COX13 and COX6 and COX5A and RIC1 and COX8 and COX7) or (yHMPu5000026145_Ambrosiozyma_vanderkliftii@Seq_438 and Spathaspora_girioi@Seq_5060 and COX3 and COX9 and yHAB134_Kazachstania_turicensis@Seq_5330 and COX4 and COX13 and yHMPu5000034614_Saturnispora_silvae@Seq_1649 and COX5A and RIC1 and COX8 and COX7) or (yHMPu5000026145_Ambrosiozyma_vanderkliftii@Seq_438 and Spathaspora_girioi@Seq_5060 and COX3 and COX9 and yHAB134_Kazachstania_turicensis@Seq_5330 and COX4 and COX13 and yHMPu5000034631_Martiniozyma_abiesophila@Seq_6996 and COX5A and RIC1 and COX8 and COX7) or (yHMPu5000026145_Ambrosiozyma_vanderkliftii@Seq_438 and yHMPu5000034635_Nadsonia_fulvescens@Seq_4348 and COX3 and COX9 and CYC7 and COX4 and COX13 and COX6 and COX5A and RIC1 and COX8 and COX7) or (yHMPu5000026145_Ambrosiozyma_vanderkliftii@Seq_438 and yHMPu5000034635_Nadsonia_fulvescens@Seq_4348 and COX3 and COX9 and CYC7 and COX4 and COX13 and yHMPu5000034614_Saturnispora_silvae@Seq_1649 and COX5A and RIC1 and COX8 and COX7) or (yHMPu5000026145_Ambrosiozyma_vanderkliftii@Seq_438 and yHMPu5000034635_Nadsonia_fulvescens@Seq_4348 and COX3 and COX9 and CYC7 and COX4 and COX13 and yHMPu5000034631_Martiniozyma_abiesophila@Seq_6996 and COX5A and RIC1 and COX8 and COX7) or (yHMPu5000026145_Ambrosiozyma_vanderkliftii@Seq_438 and yHMPu5000034635_Nadsonia_fulvescens@Seq_4348 and COX3 and COX9 and COX23 and COX20 and COX18 and YCR087C-A and COX11 and COX19) or (yHMPu5000026145_Ambrosiozyma_vanderkliftii@Seq_438 and yHMPu5000034635_Nadsonia_fulvescens@Seq_4348 and COX3 and COX9 and COX23 and COX20 and COX18 and YCR087C-A and yHMPu5000034631_Martiniozyma_abiesophila@Seq_9324 and COX19) or (yHMPu5000026145_Ambrosiozyma_vanderkliftii@Seq_438 and yHMPu5000034635_Nadsonia_fulvescens@Seq_4348 and COX3 and COX9 and yHAB134_Kazachstania_turicensis@Seq_5330 and COX4 and COX13 and COX6 and COX5A and RIC1 and COX8 and COX7) or (yHMPu5000026145_Ambrosiozyma_vanderkliftii@Seq_438 and yHMPu5000034635_Nadsonia_fulvescens@Seq_4348 and COX3 and COX9 and yHAB134_Kazachstania_turicensis@Seq_5330 and COX4 and COX13 and yHMPu5000034614_Saturnispora_silvae@Seq_1649 and COX5A and RIC1 and COX8 and COX7) or (yHMPu5000026145_Ambrosiozyma_vanderkliftii@Seq_438 and yHMPu5000034635_Nadsonia_fulvescens@Seq_4348 and COX3 and COX9 and yHAB134_Kazachstania_turicensis@Seq_5330 and COX4 and COX13 and yHMPu5000034631_Martiniozyma_abiesophila@Seq_6996 and COX5A and RIC1 and COX8 and COX7) or (yHMPu5000026145_Ambrosiozyma_vanderkliftii@Seq_438 and yHMPu5000034635_Nadsonia_fulvescens@Seq_5468 and COX3 and COX9 and CYC7 and COX4 and COX13 and COX6 and COX5A and RIC1 and COX8 and COX7) or (yHMPu5000026145_Ambrosiozyma_vanderkliftii@Seq_438 and yHMPu5000034635_Nadsonia_fulvescens@Seq_5468 and COX3 and COX9 and CYC7 and COX4 and COX13 and yHMPu5000034614_Saturnispora_silvae@Seq_1649 and COX5A and RIC1 and COX8 and COX7) or (yHMPu5000026145_Ambrosiozyma_vanderkliftii@Seq_438 and yHMPu5000034635_Nadsonia_fulvescens@Seq_5468 and COX3 and COX9 and CYC7 and COX4 and COX13 and yHMPu5000034631_Martiniozyma_abiesophila@Seq_6996 and COX5A and RIC1 and COX8 and COX7) or (yHMPu5000026145_Ambrosiozyma_vanderkliftii@Seq_438 and yHMPu5000034635_Nadsonia_fulvescens@Seq_5468 and COX3 and COX9 and COX23 and COX20 and COX18 and YCR087C-A and COX11 and COX19) or (yHMPu5000026145_Ambrosiozyma_vanderkliftii@Seq_438 and yHMPu5000034635_Nadsonia_fulvescens@Seq_5468 and COX3 and COX9 and COX23 and COX20 and COX18 and YCR087C-A and yHMPu5000034631_Martiniozyma_abiesophila@Seq_9324 and COX19) or (yHMPu5000026145_Ambrosiozyma_vanderkliftii@Seq_438 and yHMPu5000034635_Nadsonia_fulvescens@Seq_5468 and COX3 and COX9 and yHAB134_Kazachstania_turicensis@Seq_5330 and COX4 and COX13 and COX6 and COX5A and RIC1 and COX8 and COX7) or (yHMPu5000026145_Ambrosiozyma_vanderkliftii@Seq_438 and yHMPu5000034635_Nadsonia_fulvescens@Seq_5468 and COX3 and COX9 and yHAB134_Kazachstania_turicensis@Seq_5330 and COX4 and COX13 and yHMPu5000034614_Saturnispora_silvae@Seq_1649 and COX5A and RIC1 and COX8 and COX7) or (yHMPu5000026145_Ambrosiozyma_vanderkliftii@Seq_438 and yHMPu5000034635_Nadsonia_fulvescens@Seq_5468 and COX3 and COX9 and yHAB134_Kazachstania_turicensis@Seq_5330 and COX4 and COX13 and yHMPu5000034631_Martiniozyma_abiesophila@Seq_6996 and COX5A and RIC1 and COX8 and COX7) or (yHMPu5000026145_Ambrosiozyma_vanderkliftii@Seq_438 and yHMPu5000034635_Nadsonia_fulvescens@Seq_840 and COX3 and COX9 and CYC7 and COX4 and COX13 and COX6 and COX5A and RIC1 and COX8 and COX7) or (yHMPu5000026145_Ambrosiozyma_vanderkliftii@Seq_438 and yHMPu5000034635_Nadsonia_fulvescens@Seq_840 and COX3 and COX9 and CYC7 and COX4 and COX13 and yHMPu5000034614_Saturnispora_silvae@Seq_1649 and COX5A and RIC1 and COX8 and COX7) or (yHMPu5000026145_Ambrosiozyma_vanderkliftii@Seq_438 and yHMPu5000034635_Nadsonia_fulvescens@Seq_840 and COX3 and COX9 and CYC7 and COX4 and COX13 and yHMPu5000034631_Martiniozyma_abiesophila@Seq_6996 and COX5A and RIC1 and COX8 and COX7) or (yHMPu5000026145_Ambrosiozyma_vanderkliftii@Seq_438 and yHMPu5000034635_Nadsonia_fulvescens@Seq_840 and COX3 and COX9 and COX23 and COX20 and COX18 and YCR087C-A and COX11 and COX19) or (yHMPu5000026145_Ambrosiozyma_vanderkliftii@Seq_438 and yHMPu5000034635_Nadsonia_fulvescens@Seq_840 and COX3 and COX9 and COX23 and COX20 and COX18 and YCR087C-A and yHMPu5000034631_Martiniozyma_abiesophila@Seq_9324 and COX19) or (yHMPu5000026145_Ambrosiozyma_vanderkliftii@Seq_438 and yHMPu5000034635_Nadsonia_fulvescens@Seq_840 and COX3 and COX9 and yHAB134_Kazachstania_turicensis@Seq_5330 and COX4 and COX13 and COX6 and COX5A and RIC1 and COX8 and COX7) or (yHMPu5000026145_Ambrosiozyma_vanderkliftii@Seq_438 and yHMPu5000034635_Nadsonia_fulvescens@Seq_840 and COX3 and COX9 and yHAB134_Kazachstania_turicensis@Seq_5330 and COX4 and COX13 and yHMPu5000034614_Saturnispora_silvae@Seq_1649 and COX5A and RIC1 and COX8 and COX7) or (yHMPu5000026145_Ambrosiozyma_vanderkliftii@Seq_438 and yHMPu5000034635_Nadsonia_fulvescens@Seq_840 and COX3 and COX9 and yHAB134_Kazachstania_turicensis@Seq_5330 and COX4 and COX13 and yHMPu5000034631_Martiniozyma_abiesophila@Seq_6996 and COX5A and RIC1 and COX8 and COX7) or (yHMPu5000026145_Ambrosiozyma_vanderkliftii@Seq_438 and yHMPu5000034946_Ambrosiozyma_oregonensis@Seq_515 and COX3 and COX9 and CYC7 and COX4 and COX13 and COX6 and COX5A and RIC1 and COX8 and COX7) or (yHMPu5000026145_Ambrosiozyma_vanderkliftii@Seq_438 and yHMPu5000034946_Ambrosiozyma_oregonensis@Seq_515 and COX3 and COX9 and CYC7 and COX4 and COX13 and yHMPu5000034614_Saturnispora_silvae@Seq_1649 and COX5A and RIC1 and COX8 and COX7) or (yHMPu5000026145_Ambrosiozyma_vanderkliftii@Seq_438 and yHMPu5000034946_Ambrosiozyma_oregonensis@Seq_515 and COX3 and COX9 and CYC7 and COX4 and COX13 and yHMPu5000034631_Martiniozyma_abiesophila@Seq_6996 and COX5A and RIC1 and COX8 and COX7) or (yHMPu5000026145_Ambrosiozyma_vanderkliftii@Seq_438 and yHMPu5000034946_Ambrosiozyma_oregonensis@Seq_515 and COX3 and COX9 and COX23 and COX20 and COX18 and YCR087C-A and COX11 and COX19) or (yHMPu5000026145_Ambrosiozyma_vanderkliftii@Seq_438 and yHMPu5000034946_Ambrosiozyma_oregonensis@Seq_515 and COX3 and COX9 and COX23 and COX20 and COX18 and YCR087C-A and yHMPu5000034631_Martiniozyma_abiesophila@Seq_9324 and COX19) or (yHMPu5000026145_Ambrosiozyma_vanderkliftii@Seq_438 and yHMPu5000034946_Ambrosiozyma_oregonensis@Seq_515 and COX3 and COX9 and yHAB134_Kazachstania_turicensis@Seq_5330 and COX4 and COX13 and COX6 and COX5A and RIC1 and COX8 and COX7) or (yHMPu5000026145_Ambrosiozyma_vanderkliftii@Seq_438 and yHMPu5000034946_Ambrosiozyma_oregonensis@Seq_515 and COX3 and COX9 and yHAB134_Kazachstania_turicensis@Seq_5330 and COX4 and COX13 and yHMPu5000034614_Saturnispora_silvae@Seq_1649 and COX5A and RIC1 and COX8 and COX7) or (yHMPu5000026145_Ambrosiozyma_vanderkliftii@Seq_438 and yHMPu5000034946_Ambrosiozyma_oregonensis@Seq_515 and COX3 and COX9 and yHAB134_Kazachstania_turicensis@Seq_5330 and COX4 and COX13 and yHMPu5000034631_Martiniozyma_abiesophila@Seq_6996 and COX5A and RIC1 and COX8 and COX7) or (yHMPu5000026145_Ambrosiozyma_vanderkliftii@Seq_438 and yHMPu5000034947_Ambrosiozyma_philentoma@Seq_6097 and COX3 and COX9 and CYC7 and COX4 and COX13 and COX6 and COX5A and RIC1 and COX8 and COX7) or (yHMPu5000026145_Ambrosiozyma_vanderkliftii@Seq_438 and yHMPu5000034947_Ambrosiozyma_philentoma@Seq_6097 and COX3 and COX9 and CYC7 and COX4 and COX13 and yHMPu5000034614_Saturnispora_silvae@Seq_1649 and COX5A and RIC1 and COX8 and COX7) or (yHMPu5000026145_Ambrosiozyma_vanderkliftii@Seq_438 and yHMPu5000034947_Ambrosiozyma_philentoma@Seq_6097 and COX3 and COX9 and CYC7 and COX4 and COX13 and yHMPu5000034631_Martiniozyma_abiesophila@Seq_6996 and COX5A and RIC1 and COX8 and COX7) or (yHMPu5000026145_Ambrosiozyma_vanderkliftii@Seq_438 and yHMPu5000034947_Ambrosiozyma_philentoma@Seq_6097 and COX3 and COX9 and COX23 and COX20 and COX18 and YCR087C-A and COX11 and COX19) or (yHMPu5000026145_Ambrosiozyma_vanderkliftii@Seq_438 and yHMPu5000034947_Ambrosiozyma_philentoma@Seq_6097 and COX3 and COX9 and COX23 and COX20 and COX18 and YCR087C-A and yHMPu5000034631_Martiniozyma_abiesophila@Seq_9324 and COX19) or (yHMPu5000026145_Ambrosiozyma_vanderkliftii@Seq_438 and yHMPu5000034947_Ambrosiozyma_philentoma@Seq_6097 and COX3 and COX9 and yHAB134_Kazachstania_turicensis@Seq_5330 and COX4 and COX13 and COX6 and COX5A and RIC1 and COX8 and COX7) or (yHMPu5000026145_Ambrosiozyma_vanderkliftii@Seq_438 and yHMPu5000034947_Ambrosiozyma_philentoma@Seq_6097 and COX3 and COX9 and yHAB134_Kazachstania_turicensis@Seq_5330 and COX4 and COX13 and yHMPu5000034614_Saturnispora_silvae@Seq_1649 and COX5A and RIC1 and COX8 and COX7) or (yHMPu5000026145_Ambrosiozyma_vanderkliftii@Seq_438 and yHMPu5000034947_Ambrosiozyma_philentoma@Seq_6097 and COX3 and COX9 and yHAB134_Kazachstania_turicensis@Seq_5330 and COX4 and COX13 and yHMPu5000034631_Martiniozyma_abiesophila@Seq_6996 and COX5A and RIC1 and COX8 and COX7) or (yHMPu5000026145_Ambrosiozyma_vanderkliftii@Seq_438 and yHMPu5000035268_Wickerhamomyces_hampshirensis@Seq_433 and COX3 and COX9 and CYC7 and COX4 and COX13 and COX6 and COX5A and RIC1 and COX8 and COX7) or (yHMPu5000026145_Ambrosiozyma_vanderkliftii@Seq_438 and yHMPu5000035268_Wickerhamomyces_hampshirensis@Seq_433 and COX3 and COX9 and CYC7 and COX4 and COX13 and yHMPu5000034614_Saturnispora_silvae@Seq_1649 and COX5A and RIC1 and COX8 and COX7) or (yHMPu5000026145_Ambrosiozyma_vanderkliftii@Seq_438 and yHMPu5000035268_Wickerhamomyces_hampshirensis@Seq_433 and COX3 and COX9 and CYC7 and COX4 and COX13 and yHMPu5000034631_Martiniozyma_abiesophila@Seq_6996 and COX5A and RIC1 and COX8 and COX7) or (yHMPu5000026145_Ambrosiozyma_vanderkliftii@Seq_438 and yHMPu5000035268_Wickerhamomyces_hampshirensis@Seq_433 and COX3 and COX9 and COX23 and COX20 and COX18 and YCR087C-A and COX11 and COX19) or (yHMPu5000026145_Ambrosiozyma_vanderkliftii@Seq_438 and yHMPu5000035268_Wickerhamomyces_hampshirensis@Seq_433 and COX3 and COX9 and COX23 and COX20 and COX18 and YCR087C-A and yHMPu5000034631_Martiniozyma_abiesophila@Seq_9324 and COX19) or (yHMPu5000026145_Ambrosiozyma_vanderkliftii@Seq_438 and yHMPu5000035268_Wickerhamomyces_hampshirensis@Seq_433 and COX3 and COX9 and yHAB134_Kazachstania_turicensis@Seq_5330 and COX4 and COX13 and COX6 and COX5A and RIC1 and COX8 and COX7) or (yHMPu5000026145_Ambrosiozyma_vanderkliftii@Seq_438 and yHMPu5000035268_Wickerhamomyces_hampshirensis@Seq_433 and COX3 and COX9 and yHAB134_Kazachstania_turicensis@Seq_5330 and COX4 and COX13 and yHMPu5000034614_Saturnispora_silvae@Seq_1649 and COX5A and RIC1 and COX8 and COX7) or (yHMPu5000026145_Ambrosiozyma_vanderkliftii@Seq_438 and yHMPu5000035268_Wickerhamomyces_hampshirensis@Seq_433 and COX3 and COX9 and yHAB134_Kazachstania_turicensis@Seq_5330 and COX4 and COX13 and yHMPu5000034631_Martiniozyma_abiesophila@Seq_6996 and COX5A and RIC1 and COX8 and COX7) or (yHMPu5000026145_Ambrosiozyma_vanderkliftii@Seq_438 and yHMPu5000041678_Debaryomyces_prosopidis@Seq_2261 and COX3 and COX9 and CYC7 and COX4 and COX13 and COX6 and COX5A and RIC1 and COX8 and COX7) or (yHMPu5000026145_Ambrosiozyma_vanderkliftii@Seq_438 and yHMPu5000041678_Debaryomyces_prosopidis@Seq_2261 and COX3 and COX9 and CYC7 and COX4 and COX13 and yHMPu5000034614_Saturnispora_silvae@Seq_1649 and COX5A and RIC1 and COX8 and COX7) or (yHMPu5000026145_Ambrosiozyma_vanderkliftii@Seq_438 and yHMPu5000041678_Debaryomyces_prosopidis@Seq_2261 and COX3 and COX9 and CYC7 and COX4 and COX13 and yHMPu5000034631_Martiniozyma_abiesophila@Seq_6996 and COX5A and RIC1 and COX8 and COX7) or (yHMPu5000026145_Ambrosiozyma_vanderkliftii@Seq_438 and yHMPu5000041678_Debaryomyces_prosopidis@Seq_2261 and COX3 and COX9 and COX23 and COX20 and COX18 and YCR087C-A and COX11 and COX19) or (yHMPu5000026145_Ambrosiozyma_vanderkliftii@Seq_438 and yHMPu5000041678_Debaryomyces_prosopidis@Seq_2261 and COX3 and COX9 and COX23 and COX20 and COX18 and YCR087C-A and yHMPu5000034631_Martiniozyma_abiesophila@Seq_9324 and COX19) or (yHMPu5000026145_Ambrosiozyma_vanderkliftii@Seq_438 and yHMPu5000041678_Debaryomyces_prosopidis@Seq_2261 and COX3 and COX9 and yHAB134_Kazachstania_turicensis@Seq_5330 and COX4 and COX13 and COX6 and COX5A and RIC1 and COX8 and COX7) or (yHMPu5000026145_Ambrosiozyma_vanderkliftii@Seq_438 and yHMPu5000041678_Debaryomyces_prosopidis@Seq_2261 and COX3 and COX9 and yHAB134_Kazachstania_turicensis@Seq_5330 and COX4 and COX13 and yHMPu5000034614_Saturnispora_silvae@Seq_1649 and COX5A and RIC1 and COX8 and COX7) or (yHMPu5000026145_Ambrosiozyma_vanderkliftii@Seq_438 and yHMPu5000041678_Debaryomyces_prosopidis@Seq_2261 and COX3 and COX9 and yHAB134_Kazachstania_turicensis@Seq_5330 and COX4 and COX13 and yHMPu5000034631_Martiniozyma_abiesophila@Seq_6996 and COX5A and RIC1 and COX8 and COX7) or (yHMPu5000026145_Ambrosiozyma_vanderkliftii@Seq_610 and COX2 and COX3 and COX9 and CYC7 and COX4 and COX13 and COX6 and COX5A and RIC1 and COX8 and COX7) or (yHMPu5000026145_Ambrosiozyma_vanderkliftii@Seq_610 and COX2 and COX3 and COX9 and CYC7 and COX4 and COX13 and yHMPu5000034614_Saturnispora_silvae@Seq_1649 and COX5A and RIC1 and COX8 and COX7) or (yHMPu5000026145_Ambrosiozyma_vanderkliftii@Seq_610 and COX2 and COX3 and COX9 and CYC7 and COX4 and COX13 and yHMPu5000034631_Martiniozyma_abiesophila@Seq_6996 and COX5A and RIC1 and COX8 and COX7) or (yHMPu5000026145_Ambrosiozyma_vanderkliftii@Seq_610 and COX2 and COX3 and COX9 and COX23 and COX20 and COX18 and YCR087C-A and COX11 and COX19) or (yHMPu5000026145_Ambrosiozyma_vanderkliftii@Seq_610 and COX2 and COX3 and COX9 and COX23 and COX20 and COX18 and YCR087C-A and yHMPu5000034631_Martiniozyma_abiesophila@Seq_9324 and COX19) or (yHMPu5000026145_Ambrosiozyma_vanderkliftii@Seq_610 and COX2 and COX3 and COX9 and yHAB134_Kazachstania_turicensis@Seq_5330 and COX4 and COX13 and COX6 and COX5A and RIC1 and COX8 and COX7) or (yHMPu5000026145_Ambrosiozyma_vanderkliftii@Seq_610 and COX2 and COX3 and COX9 and yHAB134_Kazachstania_turicensis@Seq_5330 and COX4 and COX13 and yHMPu5000034614_Saturnispora_silvae@Seq_1649 and COX5A and RIC1 and COX8 and COX7) or (yHMPu5000026145_Ambrosiozyma_vanderkliftii@Seq_610 and COX2 and COX3 and COX9 and yHAB134_Kazachstania_turicensis@Seq_5330 and COX4 and COX13 and yHMPu5000034631_Martiniozyma_abiesophila@Seq_6996 and COX5A and RIC1 and COX8 and COX7) or (yHMPu5000026145_Ambrosiozyma_vanderkliftii@Seq_610 and Spathaspora_girioi@Seq_4891 and COX3 and COX9 and CYC7 and COX4 and COX13 and COX6 and COX5A and RIC1 and COX8 and COX7) or (yHMPu5000026145_Ambrosiozyma_vanderkliftii@Seq_610 and Spathaspora_girioi@Seq_4891 and COX3 and COX9 and CYC7 and COX4 and COX13 and yHMPu5000034614_Saturnispora_silvae@Seq_1649 and COX5A and RIC1 and COX8 and COX7) or (yHMPu5000026145_Ambrosiozyma_vanderkliftii@Seq_610 and Spathaspora_girioi@Seq_4891 and COX3 and COX9 and CYC7 and COX4 and COX13 and yHMPu5000034631_Martiniozyma_abiesophila@Seq_6996 and COX5A and RIC1 and COX8 and COX7) or (yHMPu5000026145_Ambrosiozyma_vanderkliftii@Seq_610 and Spathaspora_girioi@Seq_4891 and COX3 and COX9 and COX23 and COX20 and COX18 and YCR087C-A and COX11 and COX19) or (yHMPu5000026145_Ambrosiozyma_vanderkliftii@Seq_610 and Spathaspora_girioi@Seq_4891 and COX3 and COX9 and COX23 and COX20 and COX18 and YCR087C-A and yHMPu5000034631_Martiniozyma_abiesophila@Seq_9324 and COX19) or (yHMPu5000026145_Ambrosiozyma_vanderkliftii@Seq_610 and Spathaspora_girioi@Seq_4891 and COX3 and COX9 and yHAB134_Kazachstania_turicensis@Seq_5330 and COX4 and COX13 and COX6 and COX5A and RIC1 and COX8 and COX7) or (yHMPu5000026145_Ambrosiozyma_vanderkliftii@Seq_610 and Spathaspora_girioi@Seq_4891 and COX3 and COX9 and yHAB134_Kazachstania_turicensis@Seq_5330 and COX4 and COX13 and yHMPu5000034614_Saturnispora_silvae@Seq_1649 and COX5A and RIC1 and COX8 and COX7) or (yHMPu5000026145_Ambrosiozyma_vanderkliftii@Seq_610 and Spathaspora_girioi@Seq_4891 and COX3 and COX9 and yHAB134_Kazachstania_turicensis@Seq_5330 and COX4 and COX13 and yHMPu5000034631_Martiniozyma_abiesophila@Seq_6996 and COX5A and RIC1 and COX8 and COX7) or (yHMPu5000026145_Ambrosiozyma_vanderkliftii@Seq_610 and Spathaspora_girioi@Seq_5060 and COX3 and COX9 and CYC7 and COX4 and COX13 and COX6 and COX5A and RIC1 and COX8 and COX7) or (yHMPu5000026145_Ambrosiozyma_vanderkliftii@Seq_610 and Spathaspora_girioi@Seq_5060 and COX3 and COX9 and CYC7 and COX4 and COX13 and yHMPu5000034614_Saturnispora_silvae@Seq_1649 and COX5A and RIC1 and COX8 and COX7) or (yHMPu5000026145_Ambrosiozyma_vanderkliftii@Seq_610 and Spathaspora_girioi@Seq_5060 and COX3 and COX9 and CYC7 and COX4 and COX13 and yHMPu5000034631_Martiniozyma_abiesophila@Seq_6996 and COX5A and RIC1 and COX8 and COX7) or (yHMPu5000026145_Ambrosiozyma_vanderkliftii@Seq_610 and Spathaspora_girioi@Seq_5060 and COX3 and COX9 and COX23 and COX20 and COX18 and YCR087C-A and COX11 and COX19) or (yHMPu5000026145_Ambrosiozyma_vanderkliftii@Seq_610 and Spathaspora_girioi@Seq_5060 and COX3 and COX9 and COX23 and COX20 and COX18 and YCR087C-A and yHMPu5000034631_Martiniozyma_abiesophila@Seq_9324 and COX19) or (yHMPu5000026145_Ambrosiozyma_vanderkliftii@Seq_610 and Spathaspora_girioi@Seq_5060 and COX3 and COX9 and yHAB134_Kazachstania_turicensis@Seq_5330 and COX4 and COX13 and COX6 and COX5A and RIC1 and COX8 and COX7) or (yHMPu5000026145_Ambrosiozyma_vanderkliftii@Seq_610 and Spathaspora_girioi@Seq_5060 and COX3 and COX9 and yHAB134_Kazachstania_turicensis@Seq_5330 and COX4 and COX13 and yHMPu5000034614_Saturnispora_silvae@Seq_1649 and COX5A and RIC1 and COX8 and COX7) or (yHMPu5000026145_Ambrosiozyma_vanderkliftii@Seq_610 and Spathaspora_girioi@Seq_5060 and COX3 and COX9 and yHAB134_Kazachstania_turicensis@Seq_5330 and COX4 and COX13 and yHMPu5000034631_Martiniozyma_abiesophila@Seq_6996 and COX5A and RIC1 and COX8 and COX7) or (yHMPu5000026145_Ambrosiozyma_vanderkliftii@Seq_610 and yHMPu5000034635_Nadsonia_fulvescens@Seq_4348 and COX3 and COX9 and CYC7 and COX4 and COX13 and COX6 and COX5A and RIC1 and COX8 and COX7) or (yHMPu5000026145_Ambrosiozyma_vanderkliftii@Seq_610 and yHMPu5000034635_Nadsonia_fulvescens@Seq_4348 and COX3 and COX9 and CYC7 and COX4 and COX13 and yHMPu5000034614_Saturnispora_silvae@Seq_1649 and COX5A and RIC1 and COX8 and COX7) or (yHMPu5000026145_Ambrosiozyma_vanderkliftii@Seq_610 and yHMPu5000034635_Nadsonia_fulvescens@Seq_4348 and COX3 and COX9 and CYC7 and COX4 and COX13 and yHMPu5000034631_Martiniozyma_abiesophila@Seq_6996 and COX5A and RIC1 and COX8 and COX7) or (yHMPu5000026145_Ambrosiozyma_vanderkliftii@Seq_610 and yHMPu5000034635_Nadsonia_fulvescens@Seq_4348 and COX3 and COX9 and COX23 and COX20 and COX18 and YCR087C-A and COX11 and COX19) or (yHMPu5000026145_Ambrosiozyma_vanderkliftii@Seq_610 and yHMPu5000034635_Nadsonia_fulvescens@Seq_4348 and COX3 and COX9 and COX23 and COX20 and COX18 and YCR087C-A and yHMPu5000034631_Martiniozyma_abiesophila@Seq_9324 and COX19) or (yHMPu5000026145_Ambrosiozyma_vanderkliftii@Seq_610 and yHMPu5000034635_Nadsonia_fulvescens@Seq_4348 and COX3 and COX9 and yHAB134_Kazachstania_turicensis@Seq_5330 and COX4 and COX13 and COX6 and COX5A and RIC1 and COX8 and COX7) or (yHMPu5000026145_Ambrosiozyma_vanderkliftii@Seq_610 and yHMPu5000034635_Nadsonia_fulvescens@Seq_4348 and COX3 and COX9 and yHAB134_Kazachstania_turicensis@Seq_5330 and COX4 and COX13 and yHMPu5000034614_Saturnispora_silvae@Seq_1649 and COX5A and RIC1 and COX8 and COX7) or (yHMPu5000026145_Ambrosiozyma_vanderkliftii@Seq_610 and yHMPu5000034635_Nadsonia_fulvescens@Seq_4348 and COX3 and COX9 and yHAB134_Kazachstania_turicensis@Seq_5330 and COX4 and COX13 and yHMPu5000034631_Martiniozyma_abiesophila@Seq_6996 and COX5A and RIC1 and COX8 and COX7) or (yHMPu5000026145_Ambrosiozyma_vanderkliftii@Seq_610 and yHMPu5000034635_Nadsonia_fulvescens@Seq_5468 and COX3 and COX9 and CYC7 and COX4 and COX13 and COX6 and COX5A and RIC1 and COX8 and COX7) or (yHMPu5000026145_Ambrosiozyma_vanderkliftii@Seq_610 and yHMPu5000034635_Nadsonia_fulvescens@Seq_5468 and COX3 and COX9 and CYC7 and COX4 and COX13 and yHMPu5000034614_Saturnispora_silvae@Seq_1649 and COX5A and RIC1 and COX8 and COX7) or (yHMPu5000026145_Ambrosiozyma_vanderkliftii@Seq_610 and yHMPu5000034635_Nadsonia_fulvescens@Seq_5468 and COX3 and COX9 and CYC7 and COX4 and COX13 and yHMPu5000034631_Martiniozyma_abiesophila@Seq_6996 and COX5A and RIC1 and COX8 and COX7) or (yHMPu5000026145_Ambrosiozyma_vanderkliftii@Seq_610 and yHMPu5000034635_Nadsonia_fulvescens@Seq_5468 and COX3 and COX9 and COX23 and COX20 and COX18 and YCR087C-A and COX11 and COX19) or (yHMPu5000026145_Ambrosiozyma_vanderkliftii@Seq_610 and yHMPu5000034635_Nadsonia_fulvescens@Seq_5468 and COX3 and COX9 and COX23 and COX20 and COX18 and YCR087C-A and yHMPu5000034631_Martiniozyma_abiesophila@Seq_9324 and COX19) or (yHMPu5000026145_Ambrosiozyma_vanderkliftii@Seq_610 and yHMPu5000034635_Nadsonia_fulvescens@Seq_5468 and COX3 and COX9 and yHAB134_Kazachstania_turicensis@Seq_5330 and COX4 and COX13 and COX6 and COX5A and RIC1 and COX8 and COX7) or (yHMPu5000026145_Ambrosiozyma_vanderkliftii@Seq_610 and yHMPu5000034635_Nadsonia_fulvescens@Seq_5468 and COX3 and COX9 and yHAB134_Kazachstania_turicensis@Seq_5330 and COX4 and COX13 and yHMPu5000034614_Saturnispora_silvae@Seq_1649 and COX5A and RIC1 and COX8 and COX7) or (yHMPu5000026145_Ambrosiozyma_vanderkliftii@Seq_610 and yHMPu5000034635_Nadsonia_fulvescens@Seq_5468 and COX3 and COX9 and yHAB134_Kazachstania_turicensis@Seq_5330 and COX4 and COX13 and yHMPu5000034631_Martiniozyma_abiesophila@Seq_6996 and COX5A and RIC1 and COX8 and COX7) or (yHMPu5000026145_Ambrosiozyma_vanderkliftii@Seq_610 and yHMPu5000034635_Nadsonia_fulvescens@Seq_840 and COX3 and COX9 and CYC7 and COX4 and COX13 and COX6 and COX5A and RIC1 and COX8 and COX7) or (yHMPu5000026145_Ambrosiozyma_vanderkliftii@Seq_610 and yHMPu5000034635_Nadsonia_fulvescens@Seq_840 and COX3 and COX9 and CYC7 and COX4 and COX13 and yHMPu5000034614_Saturnispora_silvae@Seq_1649 and COX5A and RIC1 and COX8 and COX7) or (yHMPu5000026145_Ambrosiozyma_vanderkliftii@Seq_610 and yHMPu5000034635_Nadsonia_fulvescens@Seq_840 and COX3 and COX9 and CYC7 and COX4 and COX13 and yHMPu5000034631_Martiniozyma_abiesophila@Seq_6996 and COX5A and RIC1 and COX8 and COX7) or (yHMPu5000026145_Ambrosiozyma_vanderkliftii@Seq_610 and yHMPu5000034635_Nadsonia_fulvescens@Seq_840 and COX3 and COX9 and COX23 and COX20 and COX18 and YCR087C-A and COX11 and COX19) or (yHMPu5000026145_Ambrosiozyma_vanderkliftii@Seq_610 and yHMPu5000034635_Nadsonia_fulvescens@Seq_840 and COX3 and COX9 and COX23 and COX20 and COX18 and YCR087C-A and yHMPu5000034631_Martiniozyma_abiesophila@Seq_9324 and COX19) or (yHMPu5000026145_Ambrosiozyma_vanderkliftii@Seq_610 and yHMPu5000034635_Nadsonia_fulvescens@Seq_840 and COX3 and COX9 and yHAB134_Kazachstania_turicensis@Seq_5330 and COX4 and COX13 and COX6 and COX5A and RIC1 and COX8 and COX7) or (yHMPu5000026145_Ambrosiozyma_vanderkliftii@Seq_610 and yHMPu5000034635_Nadsonia_fulvescens@Seq_840 and COX3 and COX9 and yHAB134_Kazachstania_turicensis@Seq_5330 and COX4 and COX13 and yHMPu5000034614_Saturnispora_silvae@Seq_1649 and COX5A and RIC1 and COX8 and COX7) or (yHMPu5000026145_Ambrosiozyma_vanderkliftii@Seq_610 and yHMPu5000034635_Nadsonia_fulvescens@Seq_840 and COX3 and COX9 and yHAB134_Kazachstania_turicensis@Seq_5330 and COX4 and COX13 and yHMPu5000034631_Martiniozyma_abiesophila@Seq_6996 and COX5A and RIC1 and COX8 and COX7) or (yHMPu5000026145_Ambrosiozyma_vanderkliftii@Seq_610 and yHMPu5000034946_Ambrosiozyma_oregonensis@Seq_515 and COX3 and COX9 and CYC7 and COX4 and COX13 and COX6 and COX5A and RIC1 and COX8 and COX7) or (yHMPu5000026145_Ambrosiozyma_vanderkliftii@Seq_610 and yHMPu5000034946_Ambrosiozyma_oregonensis@Seq_515 and COX3 and COX9 and CYC7 and COX4 and COX13 and yHMPu5000034614_Saturnispora_silvae@Seq_1649 and COX5A and RIC1 and COX8 and COX7) or (yHMPu5000026145_Ambrosiozyma_vanderkliftii@Seq_610 and yHMPu5000034946_Ambrosiozyma_oregonensis@Seq_515 and COX3 and COX9 and CYC7 and COX4 and COX13 and yHMPu5000034631_Martiniozyma_abiesophila@Seq_6996 and COX5A and RIC1 and COX8 and COX7) or (yHMPu5000026145_Ambrosiozyma_vanderkliftii@Seq_610 and yHMPu5000034946_Ambrosiozyma_oregonensis@Seq_515 and COX3 and COX9 and COX23 and COX20 and COX18 and YCR087C-A and COX11 and COX19) or (yHMPu5000026145_Ambrosiozyma_vanderkliftii@Seq_610 and yHMPu5000034946_Ambrosiozyma_oregonensis@Seq_515 and COX3 and COX9 and COX23 and COX20 and COX18 and YCR087C-A and yHMPu5000034631_Martiniozyma_abiesophila@Seq_9324 and COX19) or (yHMPu5000026145_Ambrosiozyma_vanderkliftii@Seq_610 and yHMPu5000034946_Ambrosiozyma_oregonensis@Seq_515 and COX3 and COX9 and yHAB134_Kazachstania_turicensis@Seq_5330 and COX4 and COX13 and COX6 and COX5A and RIC1 and COX8 and COX7) or (yHMPu5000026145_Ambrosiozyma_vanderkliftii@Seq_610 and yHMPu5000034946_Ambrosiozyma_oregonensis@Seq_515 and COX3 and COX9 and yHAB134_Kazachstania_turicensis@Seq_5330 and COX4 and COX13 and yHMPu5000034614_Saturnispora_silvae@Seq_1649 and COX5A and RIC1 and COX8 and COX7) or (yHMPu5000026145_Ambrosiozyma_vanderkliftii@Seq_610 and yHMPu5000034946_Ambrosiozyma_oregonensis@Seq_515 and COX3 and COX9 and yHAB134_Kazachstania_turicensis@Seq_5330 and COX4 and COX13 and yHMPu5000034631_Martiniozyma_abiesophila@Seq_6996 and COX5A and RIC1 and COX8 and COX7) or (yHMPu5000026145_Ambrosiozyma_vanderkliftii@Seq_610 and yHMPu5000034947_Ambrosiozyma_philentoma@Seq_6097 and COX3 and COX9 and CYC7 and COX4 and COX13 and COX6 and COX5A and RIC1 and COX8 and COX7) or (yHMPu5000026145_Ambrosiozyma_vanderkliftii@Seq_610 and yHMPu5000034947_Ambrosiozyma_philentoma@Seq_6097 and COX3 and COX9 and CYC7 and COX4 and COX13 and yHMPu5000034614_Saturnispora_silvae@Seq_1649 and COX5A and RIC1 and COX8 and COX7) or (yHMPu5000026145_Ambrosiozyma_vanderkliftii@Seq_610 and yHMPu5000034947_Ambrosiozyma_philentoma@Seq_6097 and COX3 and COX9 and CYC7 and COX4 and COX13 and yHMPu5000034631_Martiniozyma_abiesophila@Seq_6996 and COX5A and RIC1 and COX8 and COX7) or (yHMPu5000026145_Ambrosiozyma_vanderkliftii@Seq_610 and yHMPu5000034947_Ambrosiozyma_philentoma@Seq_6097 and COX3 and COX9 and COX23 and COX20 and COX18 and YCR087C-A and COX11 and COX19) or (yHMPu5000026145_Ambrosiozyma_vanderkliftii@Seq_610 and yHMPu5000034947_Ambrosiozyma_philentoma@Seq_6097 and COX3 and COX9 and COX23 and COX20 and COX18 and YCR087C-A and yHMPu5000034631_Martiniozyma_abiesophila@Seq_9324 and COX19) or (yHMPu5000026145_Ambrosiozyma_vanderkliftii@Seq_610 and yHMPu5000034947_Ambrosiozyma_philentoma@Seq_6097 and COX3 and COX9 and yHAB134_Kazachstania_turicensis@Seq_5330 and COX4 and COX13 and COX6 and COX5A and RIC1 and COX8 and COX7) or

Subsystem: Sulfur metabolism